Glycine biosynthesis in Tessaracoccus flavescens

Class: Amino-acid biosynthesis. Proteins placed by automatic annotation (unreviewed entries).

Sub-pathway: glycine from L-serine
Step 1 of 1: glycine hydroxymethyltransferase (EC 2.1.2.1). Genes: glyA (BW733_11125, A0A1Q2D2B7)
  (6R)-5,10-methylene-5,6,7,8-tetrahydrofolate + glycine + H2O = (6S)-5,6,7,8-tetrahydrofolate + L-serine [RHEA:15481]
